# Pinene, camphor and geraniol degradation - Corynebacterium freneyi
KEGG pathway cfy00907
Organism: Corynebacterium freneyi (Prokaryotes > Bacteria > Actinomycetota > Corynebacterium)
Projected from a reference pathway through KEGG orthologs, so not all of it need apply to this organism.
Class: Metabolism > Metabolism of terpenoids and polyketides

Reactions
(2E)-5-Methylhexa-2,4-dienoyl-CoA => 3-Hydroxy-5-methylhex-4-enoyl-CoA. (2E)-5-Methylhexa-2,4-dienoyl-CoA + H2O <=> 3-Hydroxy-5-methylhex-4-enoyl-CoA (R08093, EC 4.2.1.17). Catalysed by enoyl-CoA hydratase: I6L56_06515; 3-hydroxyacyl-CoA dehydrogenase / enoyl-CoA hydratase / 3-hydroxybutyryl-CoA epimerase: I6L56_07860.
3-Hydroxy-5-methylhex-4-enoyl-CoA => 5-Methyl-3-oxo-4-hexenoyl-CoA. 3-Hydroxy-5-methylhex-4-enoyl-CoA + NAD+ <=> 5-Methyl-3-oxo-4-hexenoyl-CoA + NADH + H+ (R08094, EC 1.1.1.35). Catalysed by 3-hydroxyacyl-CoA dehydrogenase / enoyl-CoA hydratase / 3-hydroxybutyryl-CoA epimerase: I6L56_07860.
cis-2-Methyl-5-isopropylhexa-2,5-dienoyl-CoA => 3-Hydroxy-2,6-dimethyl-5-methylene-heptanoyl-CoA. cis-2-Methyl-5-isopropylhexa-2,5-dienoyl-CoA + H2O <=> 3-Hydroxy-2,6-dimethyl-5-methylene-heptanoyl-CoA (R06411, EC 4.2.1.17). Catalysed by enoyl-CoA hydratase: I6L56_06515; 3-hydroxyacyl-CoA dehydrogenase / enoyl-CoA hydratase / 3-hydroxybutyryl-CoA epimerase: I6L56_07860.
trans-2-Methyl-5-isopropylhexa-2,5-dienoyl-CoA => 3-Hydroxy-2,6-dimethyl-5-methylene-heptanoyl-CoA. trans-2-Methyl-5-isopropylhexa-2,5-dienoyl-CoA + H2O <=> 3-Hydroxy-2,6-dimethyl-5-methylene-heptanoyl-CoA (R06412, EC 4.2.1.17). Catalysed by enoyl-CoA hydratase: I6L56_06515; 3-hydroxyacyl-CoA dehydrogenase / enoyl-CoA hydratase / 3-hydroxybutyryl-CoA epimerase: I6L56_07860.
Links (R)-(+)-Citronellal and Citronellate. (R)-(+)-Citronellal + NAD+ + H2O <=> Citronellate + NADH + H+ (R08087, EC 1.2.1.-). Catalysed by citronellol/citronellal dehydrogenase: I6L56_10790.
Links (S)-(-)-Citronellal and Citronellate. (S)-(-)-Citronellal + NAD+ + H2O <=> Citronellate + NADH + H+ (R08096, EC 1.2.1.-). Catalysed by citronellol/citronellal dehydrogenase: I6L56_10790.
Links beta-Citronellol and (R)-(+)-Citronellal. beta-Citronellol + NAD+ <=> (R)-(+)-Citronellal + NADH + H+ (R10125, EC 1.1.1.-). Catalysed by citronellol/citronellal dehydrogenase: I6L56_10790.
Links (-)-Citronellol and (S)-(-)-Citronellal. (-)-Citronellol + NAD+ <=> (S)-(-)-Citronellal + NADH + H+ (R10126, EC 1.1.1.-). Catalysed by citronellol/citronellal dehydrogenase: I6L56_10790.
